Organism: Carpinus fangiana
Source: MapMan bin assignment (PLAZA 5.0)

Genes assigned to this bin (2):
- Cfa001470
- Cfa011510

MapMan bin: External stimuli response > pathogen > pattern-triggered immunity (PTI) network > bacterial elicitor response > FLS2-BAK1 flagellin receptor complex > dynamically associated protein kinase (BIK1)
Identifier: 26.9.1.1.1.3
Parent bin: External stimuli response > pathogen > pattern-triggered immunity (PTI) network > bacterial elicitor response > FLS2-BAK1 flagellin receptor complex
